S-adenosylmethioninamine biosynthesis in Anaeromicrobium sediminis

Class: Amine and polyamine biosynthesis. Proteins placed by automatic annotation (unreviewed entries).

Sub-pathway: S-adenosylmethioninamine from S-adenosyl-L-methionine
Step 1 of 1: adenosylmethionine decarboxylase (EC 4.1.1.50). Genes: speD (CCE28_19950, A0A267MBF6), speH (CCE28_04090, A0A267MMF8)
  S-adenosyl-L-methionine + H(+) = S-adenosyl 3-(methylsulfanyl)propylamine + CO2 [RHEA:15981]
